GMP biosynthesis in Drosophila melanogaster

Class: Purine metabolism. Proteins placed by automatic annotation (unreviewed entries).

Other members. Genes: bur (CG9242, Q8WSN4), bur (A0ACM8PY33)
